Protein homeostasis > ubiquitin-proteasome system > ubiquitin-fold protein conjugation > RUB/NEDD8 conjugation (neddylation) > ubiquitin-fold protein (RUB)
Beta vulgaris, MapMan bin assignment (PLAZA 5.0)

Identifier: 19.2.2.3.1
Parent bin: Protein homeostasis > ubiquitin-proteasome system > ubiquitin-fold protein conjugation > RUB/NEDD8 conjugation (neddylation)

Genes assigned to this bin (1):
- EL10Ac7g18009
